One subsystem of PlantCoreMetabolism v2.0.0 (sshameer/Vallarino_et_al_2021), a genome-scale metabolic model of Solanum lycopersicum: 4 reactions and 8 genes.

- Tetrahydrofolate [plastid] + 0.4 H+ [plastid] + 0.9 ATP [plastid] + 0.1 aATP [plastid] + Formate [plastid] → 0.2 aADP [plastid] + 0.8 ADP [plastid] + 10-FORMYL-THF [plastid] + 0.3 aPi [cytoplasm] + 0.7 Pi [cytoplasm]. FORMATETHFLIG-RXN:Formate--tetrahydrofolate ligase (EC 6.3.4.3), encoded by LOC101265950.
- L-Serine + Tetrahydrofolate ⇌ METHYLENE-THF + H2O + Glycine in the cytoplasm. GLYOHMETRANS-RXN:NIL (EC 2.1.2.1), encoded by LOC101250548 or LOC101263138 or LOC101256090 or LOC101267301 or LOC101259725 or LOC101254439 or LOC101264818.
- L-Serine + Tetrahydrofolate ⇌ METHYLENE-THF + H2O + Glycine in the mitochondrion. GLYOHMETRANS-RXN:NIL (EC 2.1.2.1), encoded by LOC101250548 or LOC101263138 or LOC101256090 or LOC101267301 or LOC101259725 or LOC101254439 or LOC101264818.
- L-Serine + Tetrahydrofolate ⇌ H2O + METHYLENE-THF + Glycine in the plastid. GLYOHMETRANS-RXN:NIL (EC 2.1.2.1), encoded by LOC101250548 or LOC101263138 or LOC101256090 or LOC101267301 or LOC101259725 or LOC101254439 or LOC101264818.

Genes: LOC101265950, LOC101250548, LOC101263138, LOC101256090, LOC101267301, LOC101259725, LOC101254439, LOC101264818

Subsystem: folatepolyglutamylationI